AGORA2 Erwinia psidii IBSBF 435: Valine, leucine, and isoleucine metabolism
Organism: Erwinia psidii IBSBF 435
27 reactions and 22 genes.

1. (R)-2,3-Dihydroxy-3-methylpentanoate:NADP+ oxidoreductase, EC 1.1.1.86
   (R)-2,3-Dihydroxy-3-methylpentanoate + NADP+ <-> (R)-3-Hydroxy-3-methyl-2-oxopentanoate + H+ + NADPH  (cytosol)
   Genes: Erwinia_psidii_IBSBF_435__.RAST.CDS.1758
   MetaNetX MNXR83171

2. (S)-2-Aceto-2-hydroxybutanoate isomerase, EC 1.1.1.86, 5.4.99.3
   (S)-2-Aceto-2-hydroxybutanoate <-> (R)-3-Hydroxy-3-methyl-2-oxopentanoate  (cytosol)
   Genes: Erwinia_psidii_IBSBF_435__.RAST.CDS.1758
   MetaNetX MNXR76597

3. acyl-CoA dehydrogenase (Isobutiryl-CoA), EC 1.3.8.1
   2 isobutyryl-CoA(4-) + O2 -> 2 2-Methylprop-2-enoyl-CoA + 2 H2O  (cytosol)
   Genes: Erwinia_psidii_IBSBF_435__.RAST.CDS.2266 or Erwinia_psidii_IBSBF_435__.RAST.CDS.1891
   MetaNetX MNXR428

4. dihydroxy-acid dehydratase (2,3-dihydroxy-3-methylbutanoate), EC 4.2.1.9
   (R)-2,3-Dihydroxy-3-methylbutanoate -> 3-methyl-2-oxobutanoate + H2O  (cytosol)
   Genes: Erwinia_psidii_IBSBF_435__.RAST.CDS.1755
   MetaNetX MNXR68691

5. 3-methyl-2-oxobutanoate synthase, EC 2.3.3.13, 4.1.3.12
   3-Carboxy-3-hydroxy-4-methylpentanoate + CoA + H+ <-> 3-methyl-2-oxobutanoate + Acetyl-CoA + H2O  (cytosol)
   Genes: Erwinia_psidii_IBSBF_435__.RAST.CDS.822 or Erwinia_psidii_IBSBF_435__.RAST.CDS.2370
   MetaNetX MNXR3135

6. Valine Transaminase, EC 2.6.1.42, 2.6.1.6
   2-Oxoglutarate + L-valine <-> 3-methyl-2-oxobutanoate + L-glutamate  (cytosol)
   Genes: Erwinia_psidii_IBSBF_435__.RAST.CDS.1754
   KEGG R01214; MetaNetX MNXR96230

7. Valine-pyruvate aminotransferase, reversible, EC 2.6.1.66
   Pyruvate + L-valine <-> 3-methyl-2-oxobutanoate + L-alanine  (cytosol)
   Genes: Erwinia_psidii_IBSBF_435__.RAST.CDS.3331
   MetaNetX MNXR5342

8. Isoleucine Transaminase, EC 2.6.1.42
   2-Oxoglutarate + L-isoleucine <-> 3-methyl-2-oxopentanoate + L-glutamate  (cytosol)
   Genes: Erwinia_psidii_IBSBF_435__.RAST.CDS.1754
   Rhea 24804; KEGG R02199; MetaNetX MNXR96228

9. 2-oxoisovalerate dehydrogenase (acylating; 3-methyl-2-oxopentanoate), EC 1.2.1.25
   3-methyl-2-oxopentanoate + CoA + NAD+ -> 2-methylbutanoyl-CoA(4-) + CO2 + NADH  (cytosol)
   MetaNetX MNXR79602

10. (S)-2-methylbutanoyl-CoA:oxygen 2,3-oxidoreductase, EC 1.3.8.1
   2 2-methylbutanoyl-CoA(4-) + O2 -> 2 2-methylcrotonoyl-CoA(4-) + 2 H2O  (cytosol)
   Genes: Erwinia_psidii_IBSBF_435__.RAST.CDS.2266 or Erwinia_psidii_IBSBF_435__.RAST.CDS.1891
   MetaNetX MNXR79601

11. Leucine Transaminase, EC 2.6.1.42, 2.6.1.6, 2.6.1.67
   2-Oxoglutarate + L-leucine <-> 4-methyl-2-oxopentanoate + L-glutamate  (cytosol)
   Genes: Erwinia_psidii_IBSBF_435__.RAST.CDS.1754
   Rhea 18324; KEGG R01090; MetaNetX MNXR96229

12. 2-oxoisovalerate dehydrogenase (acylating; 4-methyl-2-oxopentaoate), EC 1.2.1.25
   4-methyl-2-oxopentanoate + CoA + NAD+ <-> CO2 + Isovaleryl-CoA + NADH  (cytosol)
   MetaNetX MNXR3955

13. Dihydroxy-acid dehydratase (2,3-dihydroxy-3-methylpentanoate), EC 4.2.1.9
   (R)-2,3-Dihydroxy-3-methylpentanoate -> 3-methyl-2-oxopentanoate + H2O  (cytosol)
   Genes: Erwinia_psidii_IBSBF_435__.RAST.CDS.1755
   MetaNetX MNXR79704

14. 3 hydroxyisobutyrate dehydrogenase, EC 1.1.1.31
   3-hydroxy-2-methylpropanoate + NAD+ -> 2-methyl-3-oxopropanoate + H+ + NADH  (cytosol)
   Genes: Erwinia_psidii_IBSBF_435__.RAST.CDS.1840 or Erwinia_psidii_IBSBF_435__.RAST.CDS.336
   MetaNetX MNXR2960

15. methylmalonate-semialdehyde dehydrogenase, EC 1.2.1.27
   2-methyl-3-oxopropanoate + CoA + NAD+ -> CO2 + NADH + Propanoyl-CoA  (cytosol)
   Genes: Erwinia_psidii_IBSBF_435__.RAST.CDS.4711
   MetaNetX MNXR3609

16. 3-isopropylmalate dehydrogenase (EC 1.1.1.85)
   3-Carboxy-2-hydroxy-4-methylpentanoate + NAD+ <-> 3-Carboxy-4-methyl-2-oxopentanoate + H+ + NADH  (cytosol)
   Genes: Erwinia_psidii_IBSBF_435__.RAST.CDS.2371
   MetaNetX MNXR3132

17. 3-isopropylmalate dehydratase, EC 4.2.1.33
   3-Carboxy-2-hydroxy-4-methylpentanoate <-> 2-Isopropylmaleate + H2O  (cytosol)
   Genes: Erwinia_psidii_IBSBF_435__.RAST.CDS.2373 or Erwinia_psidii_IBSBF_435__.RAST.CDS.2372 or (Erwinia_psidii_IBSBF_435__.RAST.CDS.2372 and Erwinia_psidii_IBSBF_435__.RAST.CDS.2373)
   MetaNetX MNXR3134

18. 2-isopropylmalate hydratase, EC 4.2.1.33
   2-Isopropylmaleate + H2O <-> 3-Carboxy-3-hydroxy-4-methylpentanoate  (cytosol)
   Genes: Erwinia_psidii_IBSBF_435__.RAST.CDS.2373 or Erwinia_psidii_IBSBF_435__.RAST.CDS.2372 or (Erwinia_psidii_IBSBF_435__.RAST.CDS.2372 and Erwinia_psidii_IBSBF_435__.RAST.CDS.2373)
   MetaNetX MNXR3133

19. ketol-acid reductoisomerase (2,3-dihydroxy-3-methylbutanoate), EC 1.1.1.86
   (R)-2,3-Dihydroxy-3-methylbutanoate + NADP+ <-> (S)-2-Acetolactate + H+ + NADPH  (cytosol)
   Genes: Erwinia_psidii_IBSBF_435__.RAST.CDS.1758
   MetaNetX MNXR69294

20. 2-Acetolactate pyruvate-lyase (carboxylating), EC 2.2.1.6
   (S)-2-Acetolactate + Thiamine diphosphate <-> Hydroxy ethyl Thiamin diphosphate + Pyruvate  (cytosol)
   Genes: ((Erwinia_psidii_IBSBF_435__.RAST.CDS.2367 or Erwinia_psidii_IBSBF_435__.RAST.CDS.1753) and (Erwinia_psidii_IBSBF_435__.RAST.CDS.2368 or Erwinia_psidii_IBSBF_435__.RAST.CDS.1752)) or Erwinia_psidii_IBSBF_435__.RAST.CDS.3257
   MetaNetX MNXR70454

21. (S)-2-Aceto-2-hydroxybutanoate pyruvate-lyase (carboxylating), EC 2.2.1.6
   2-Oxobutanoate + Hydroxy ethyl Thiamin diphosphate <-> (S)-2-Aceto-2-hydroxybutanoate + Thiamine diphosphate  (cytosol)
   Genes: (Erwinia_psidii_IBSBF_435__.RAST.CDS.1753 or Erwinia_psidii_IBSBF_435__.RAST.CDS.2367) and (Erwinia_psidii_IBSBF_435__.RAST.CDS.1752 or Erwinia_psidii_IBSBF_435__.RAST.CDS.2368)
   MetaNetX MNXR79679

22. pyruvatethiamin diphosphate acetaldehydetransferase, EC 2.2.1.6
   H+ + Pyruvate + Thiamine diphosphate -> CO2 + Hydroxy ethyl Thiamin diphosphate  (cytosol)
   Genes: ((Erwinia_psidii_IBSBF_435__.RAST.CDS.2368 or Erwinia_psidii_IBSBF_435__.RAST.CDS.1752) and (Erwinia_psidii_IBSBF_435__.RAST.CDS.2367 or Erwinia_psidii_IBSBF_435__.RAST.CDS.1753)) or Erwinia_psidii_IBSBF_435__.RAST.CDS.3257 or Erwinia_psidii_IBSBF_435__.RAST.CDS.2328
   MetaNetX MNXR73600

23. Lipoamide synthase, EC 1.2.4.1
   S-Acetyldihydrolipoamide + Thiamine diphosphate -> Hydroxy ethyl Thiamin diphosphate + lipoamide  (cytosol)
   Genes: Erwinia_psidii_IBSBF_435__.RAST.CDS.2328
   MetaNetX MNXR79609

24. (S)-2-Acetolactate isomerase, EC 5.4.99.3, 1.1.1.86
   (S)-2-Acetolactate <-> 2-Oxo-3-hydroxyisovalerate  (cytosol)
   Genes: Erwinia_psidii_IBSBF_435__.RAST.CDS.1758
   MetaNetX MNXR74397

25. ketol-acid reductoisomerase (2,3-dihydroxy-3-methylbutanoate), EC 1.1.1.86
   (R)-2,3-Dihydroxy-3-methylbutanoate + NADP+ <-> 2-Oxo-3-hydroxyisovalerate + H+ + NADPH  (cytosol)
   Genes: Erwinia_psidii_IBSBF_435__.RAST.CDS.1758
   MetaNetX MNXR74267

26. 2-Methylacetyl-CoA thiolase, EC 2.3.1.16
   2-methylacetoacetyl-CoA(4-) + CoA -> Acetyl-CoA + Propanoyl-CoA  (cytosol)
   Genes: Erwinia_psidii_IBSBF_435__.RAST.CDS.337 or Erwinia_psidii_IBSBF_435__.RAST.CDS.1839
   MetaNetX MNXR342

27. methylmalonate-semialdehyde dehydrogenase (malonic semialdehyde), EC 1.2.1.27
   CoA + 3-oxopropanoate + NAD+ -> Acetyl-CoA + CO2 + NADH  (cytosol)
   Genes: Erwinia_psidii_IBSBF_435__.RAST.CDS.4711
   MetaNetX MNXR3607